Threonine and Lysine Metabolism in Kribbella flavida DSM 17836
Subsystem of EMBL GEMs Kribbella flavida DSM 17836, a genome-scale metabolic model of Kribbella flavida DSM 17836. It holds 13 reactions and 21 genes.
The model file names no subsystems; reactions are grouped by the subsystem or pathway that their identifiers have in BiGG, VMH, KEGG or MetaCyc, so a group may be only a fragment of its pathway.

- L-Aspartate + ATP ⇌ 4-Phospho-L-aspartate + ADP in the cytosol. Aspartate kinase (EC 2.7.2.4), encoded by WP_012918103.1.
- L-Aspartate 4-semialdehyde + NADP+ + Phosphate ⇌ 4-Phospho-L-aspartate + H+ + NADPH in the cytosol. Aspartate-semialdehyde dehydrogenase (EC 1.2.1.11), encoded by WP_012918104.1 or WP_012920029.1.
- L-Allo-threonine + NADP+ ⇌ L-2-Amino-3-oxobutanoate + H+ + NADPH in the cytosol. L-allo-threonine dehydrogenase (EC 1.1.1.381), encoded by WP_012918667.1.
- L-Homoserine + NADP+ ⇌ L-Aspartate 4-semialdehyde + H+ + NADPH in the cytosol. Homoserine dehydrogenase (NADPH) (EC 1.1.1.3), encoded by WP_012922636.1.
- L-Aspartate 4-semialdehyde + Pyruvate → 2,3-Dihydrodipicolinate + H+ + 2 H2O in the cytosol. Dihydrodipicolinate synthase, encoded by WP_012920600.1 or WP_012921094.1 or WP_012922095.1 or WP_012924102.1.
- 2,3-Dihydrodipicolinate + H+ + NADPH → NADP+ + 2,3,4,5-Tetrahydrodipicolinate in the cytosol. Dihydrodipicolinate reductase (NADPH) (EC 1.3.1.26), encoded by WP_085956220.1.
- H2O + Succinyl-CoA + 2,3,4,5-Tetrahydrodipicolinate → CoA + N-Succinyl-2-L-amino-6-oxoheptanedioate in the cytosol. Tetrahydrodipicolinate succinylase (EC 2.3.1.117), encoded by WP_012923461.1 or WP_041290547.1.
- 2-Oxoglutarate + N-Succinyl-LL-2,6-diaminoheptanedioate ⇌ L-Glutamate + N-Succinyl-2-L-amino-6-oxoheptanedioate in the cytosol. Succinyldiaminopimelate transaminase (EC 2.6.1.17), encoded by WP_012919512.1 or WP_012924301.1.
- ATP + L-Homoserine → ADP + H+ + O-Phospho-L-homoserine in the cytosol. Homoserine kinase (EC 2.7.1.39), encoded by WP_012922634.1.
- H2O + O-Phospho-L-homoserine → Phosphate + L-Threonine in the cytosol. Threonine synthase (EC 4.2.3.1), encoded by WP_012918884.1 or WP_012922635.1.
- H2O + N-Succinyl-LL-2,6-diaminoheptanedioate → LL-2,6-Diaminoheptanedioate + Succinate in the cytosol. Succinyl-diaminopimelate desuccinylase (EC 3.5.1.18), encoded by WP_012922791.1 or WP_012923073.1.
- LL-2,6-Diaminoheptanedioate ⇌ Meso-2,6-Diaminoheptanedioate in the cytosol. Diaminopimelate epimerase (EC 5.1.1.7), encoded by WP_041290421.1.
- Meso-2,6-Diaminoheptanedioate + H+ → CO2 + L-Lysine in the cytosol. Diaminopimelate decarboxylase (EC 4.1.1.20), encoded by WP_012922637.1.

Genes: WP_012918104.1, WP_012920029.1, WP_012918103.1, WP_012918667.1, WP_012922637.1, WP_041290421.1, WP_085956220.1, WP_012920600.1, WP_012921094.1, WP_012922095.1, WP_012924102.1, WP_012922636.1, WP_012922634.1, WP_012922791.1, WP_012923073.1, WP_012919512.1, WP_012924301.1, WP_012923461.1, WP_041290547.1, WP_012918884.1, WP_012922635.1